Mismatch repair - Anoplophora glabripennis (Asian longhorned beetle)
KEGG pathway agb03430
Organism: Anoplophora glabripennis (Asian longhorned beetle) (Eukaryotes > Animals > Insects > Coleoptera)
Projected from a reference pathway through KEGG orthologs, so not all of it need apply to this organism.
Class: Genetic Information Processing > Replication and repair

Genes
* mtSSB (108911556): single-stranded DNA-binding protein, mitochondrial [K03111]
* Pms2 (108916388): mismatch repair endonuclease PMS2 isoform X1 [K10858]
* Mlh1 (108906584): DNA mismatch repair protein Mlh1 [K08734]
* Msh6 (108906283): probable DNA mismatch repair protein Msh6 isoform X2 [K08737]
* spel1 (108914081): DNA mismatch repair protein Msh2 [K08735]
* 108910739: LOW QUALITY PROTEIN: DNA mismatch repair protein Mlh3-like [K08739]
* Gnf1 (108907882): replication factor C subunit 1 [K10754]
* 108911006: replication factor C subunit 4 [K10755]
* RfC4 (108911855): replication factor C subunit 2 [K10755]
* RfC3 (108903479): replication factor C subunit 5 [K10756]
* RfC38 (108905057): replication factor C subunit 3 [K10756]
* PCNA (108913667): proliferating cell nuclear antigen [K04802]
* 108909103: exonuclease 1 [K10746; EC 3.1.-.-]
* RpA-70 (108913276): replication protein A 70 kDa DNA-binding subunit [K07466]
* RPA2 (108907102): replication protein A 32 kDa subunit [K10739]
* 108904564: uncharacterized protein LOC108904564 [K10740]
* PolD1 (108911888): DNA polymerase delta catalytic subunit [K02327; EC 2.7.7.7]
* PolD2 (108906173): DNA polymerase delta small subunit [K02328]
* 108913256: DNA polymerase delta subunit 3 [K03504]
* DNAlig1 (108912983): DNA ligase 1 isoform X1 [K10747; EC 6.5.1.1, 6.5.1.6, 6.5.1.7]
